Organism: Populus trichocarpa
Source: PlantGSEA

Genes (1):
Potri.004G179000

Gene list: KEGG_SERINE/THREONINE-PROTEIN_KINASE_ATR
serine/threonine-protein kinase ATR
